Amino acid metabolism > glutamate group amino acid biosynthesis > glutamate-derived amino acids > arginine
Solanum lycopersicum, MapMan bin assignment (MapMan store resource 539)

Identifier: 4.1.1.2
Parent bin: Amino acid metabolism > glutamate group amino acid biosynthesis > glutamate-derived amino acids
Child terms with annotated genes: Amino acid metabolism > glutamate group amino acid biosynthesis > glutamate-derived amino acids > arginine > carbamoyl phosphate synthetase heterodimer (2); Amino acid metabolism > glutamate group amino acid biosynthesis > glutamate-derived amino acids > arginine > ornithine carbamoyltransferase (2); Amino acid metabolism > glutamate group amino acid biosynthesis > glutamate-derived amino acids > arginine > argininosuccinate synthetase (1); Amino acid metabolism > glutamate group amino acid biosynthesis > glutamate-derived amino acids > arginine > argininosuccinate lyase (1); Amino acid metabolism > glutamate group amino acid biosynthesis > glutamate-derived amino acids > arginine > arginine and ornithine transporter (BAC) (1)

Amino acid metabolism > glutamate group amino acid biosynthesis > glutamate-derived amino acids > arginine > carbamoyl phosphate synthetase heterodimer (2):
- LOC101258052 (carbamoyl phosphate synthase small chain, chloroplastic)
- LOC101259343 (carbamoyl phosphate synthase arginine-specific large chain, chloroplastic)

Amino acid metabolism > glutamate group amino acid biosynthesis > glutamate-derived amino acids > arginine > ornithine carbamoyltransferase (2):
- LOC101246902 (ornithine transcarbamylase, chloroplastic)
- OTC (ornithine carbamoyltransferase)

Amino acid metabolism > glutamate group amino acid biosynthesis > glutamate-derived amino acids > arginine > argininosuccinate synthetase (1):
ASS

Amino acid metabolism > glutamate group amino acid biosynthesis > glutamate-derived amino acids > arginine > argininosuccinate lyase (1):
- Solyc04g076320

Amino acid metabolism > glutamate group amino acid biosynthesis > glutamate-derived amino acids > arginine > arginine and ornithine transporter (BAC) (1):
- LOC101246383 (mitochondrial arginine transporter BAC1-like)
